Phytohormone action > strigolactone > perception and signal transduction > signal transducer (MAX2)
Actinidia chinensis, MapMan bin assignment (PLAZA 5.0)

Identifier: 11.9.2.2
Parent bin: Phytohormone action > strigolactone > perception and signal transduction

Genes assigned to this bin (2):
- Actinidia10955
- Actinidia11157
